DNA replication in Rhizobium etli CFN 42

Class: Genetic information processing. Proteins placed by automatic annotation (unreviewed entries).

Member: ribonucleoside-diphosphate reductase (EC 1.17.4.1). Genes: nrdE (RHE_CH03716, Q2K3W5), nrdF (RHE_CH03715, Q2K3W6)
  a 2'-deoxyribonucleoside 5'-diphosphate + [thioredoxin]-disulfide + H2O = a ribonucleoside 5'-diphosphate + [thioredoxin]-dithiol [RHEA:23252]
